A KEGG organism pathway
Organism: Thermus sp. CCB_US3_UF1 (Prokaryotes > Bacteria > Deinococcota > Thermus)
Derived from the reference map by orthology, which does not show that the pathway is active here.

Reaction sequence 1
1) Pyruvate + Thiamin diphosphate => 2-(alpha-Hydroxyethyl)thiamine diphosphate. Pyruvate + Thiamin diphosphate <=> 2-(alpha-Hydroxyethyl)thiamine diphosphate + CO2 (R00014, EC 1.2.4.1). Catalysed by pyruvate dehydrogenase E1 component subunit alpha: TCCBUS3UF1_11200; pyruvate dehydrogenase E1 component subunit beta: TCCBUS3UF1_11210; pyruvate dehydrogenase E1 component: TCCBUS3UF1_2680.
2) 2-(alpha-Hydroxyethyl)thiamine diphosphate + Enzyme N6-(lipoyl)lysine <=> [Dihydrolipoyllysine-residue acetyltransferase] S-acetyldihydrolipoyllysine + Thiamin diphosphate (R03270, EC 1.2.4.1). Catalysed by pyruvate dehydrogenase E1 component subunit alpha: TCCBUS3UF1_11200; pyruvate dehydrogenase E1 component subunit beta: TCCBUS3UF1_11210; pyruvate dehydrogenase E1 component: TCCBUS3UF1_2680.
3) [Dihydrolipoyllysine-residue acetyltransferase] S-acetyldihydrolipoyllysine <=> Acetyl-CoA + Enzyme N6-(dihydrolipoyl)lysine. Acetyl-CoA + Enzyme N6-(dihydrolipoyl)lysine <=> CoA + [Dihydrolipoyllysine-residue acetyltransferase] S-acetyldihydrolipoyllysine (R02569, EC 2.3.1.12). Catalysed by pyruvate dehydrogenase E2 component (dihydrolipoyllysine-residue acetyltransferase): TCCBUS3UF1_2690.
* Alternative to steps 1-3: Pyruvate => Acetyl-CoA. Pyruvate + CoA + NAD+ <=> Acetyl-CoA + CO2 + NADH + H+ (R00209, EC 1.2.1.104). Catalysed by pyruvate dehydrogenase E1 component subunit alpha: TCCBUS3UF1_11200; pyruvate dehydrogenase E1 component subunit beta: TCCBUS3UF1_11210; pyruvate dehydrogenase E1 component: TCCBUS3UF1_2680; dihydrolipoyl dehydrogenase: TCCBUS3UF1_20200, TCCBUS3UF1_20460; pyruvate dehydrogenase E2 component (dihydrolipoyllysine-residue acetyltransferase): TCCBUS3UF1_2690. Alternatively: 2 Reduced ferredoxin + Acetyl-CoA + CO2 + 2 H+ <=> 2 Oxidized ferredoxin + Pyruvate + CoA (R01196, EC 1.2.7.1, 1.2.7.11). Catalysed by 2-oxoglutarate/2-oxoacid ferredoxin oxidoreductase subunit alpha: TCCBUS3UF1_100; 2-oxoglutarate/2-oxoacid ferredoxin oxidoreductase subunit beta: TCCBUS3UF1_110; pyruvate-ferredoxin/flavodoxin oxidoreductase: TCCBUS3UF1_11800. Alternatively: Pyruvate + CoA + Oxidized flavodoxin <=> Acetyl-CoA + CO2 + Reduced flavodoxin (R10866, EC 1.2.8.1). Catalysed by pyruvate-ferredoxin/flavodoxin oxidoreductase: TCCBUS3UF1_11800.
4) Enzyme N6-(dihydrolipoyl)lysine <=> Enzyme N6-(lipoyl)lysine. Enzyme N6-(dihydrolipoyl)lysine + NAD+ <=> Enzyme N6-(lipoyl)lysine + NADH + H+ (R07618, EC 1.8.1.4). Catalysed by dihydrolipoyl dehydrogenase: TCCBUS3UF1_20200, TCCBUS3UF1_20460.

Reaction sequence 2
1) Phosphoenolpyruvate + CO2 => Oxaloacetate. Orthophosphate + Oxaloacetate <=> H2O + Phosphoenolpyruvate + CO2 (R00345, EC 4.1.1.31). Catalysed by phosphoenolpyruvate carboxylase: TCCBUS3UF1_10880.
2) Oxaloacetate <=> (S)-Malate. (S)-Malate + NAD+ <=> Oxaloacetate + NADH + H+ (R00342, EC 1.1.1.37). Catalysed by malate dehydrogenase: TCCBUS3UF1_8010.

Further reactions
* Pyruvate <=> Phosphoenolpyruvate. ATP + Pyruvate + Orthophosphate <=> AMP + Phosphoenolpyruvate + Diphosphate (R00206, EC 2.7.9.1). Catalysed by pyruvate, orthophosphate dikinase: TCCBUS3UF1_12320.
* Pyruvate <=> Phosphoenolpyruvate. ATP + Pyruvate + H2O <=> AMP + Phosphoenolpyruvate + Orthophosphate (R00199, EC 2.7.9.2). Catalysed by pyruvate, water dikinase: TCCBUS3UF1_5440.
* Phosphoenolpyruvate => Pyruvate. ATP + Pyruvate <=> ADP + Phosphoenolpyruvate (R00200, EC 2.7.1.40). Catalysed by pyruvate kinase: TCCBUS3UF1_11470, TCCBUS3UF1_40.
* Acetyl phosphate => Acetate. Acetyl phosphate + H2O <=> Acetate + Orthophosphate (R00317, EC 3.6.1.7). Catalysed by acylphosphatase: TCCBUS3UF1_8820.
* Acetate <=> Acetyl adenylate. ATP + Acetate <=> Diphosphate + Acetyl adenylate (R00316, EC 6.2.1.1). Catalysed by acetyl-CoA synthetase: TCCBUS3UF1_14960, TCCBUS3UF1_8370, TCCBUS3UF1_8380, TCCBUS3UF1_8390.
* Acetyl adenylate <=> Acetyl-CoA. Acetyl adenylate + CoA <=> AMP + Acetyl-CoA (R00236, EC 6.2.1.1). Catalysed by acetyl-CoA synthetase: TCCBUS3UF1_14960, TCCBUS3UF1_8370, TCCBUS3UF1_8380, TCCBUS3UF1_8390.
* Acetyl-CoA => Acetoacetyl-CoA. 2 Acetyl-CoA <=> CoA + Acetoacetyl-CoA (R00238, EC 2.3.1.9). Catalysed by acetyl-CoA C-acetyltransferase: TCCBUS3UF1_8750.
* Acetyl-CoA => (R)-2-Hydroxybutane-1,2,4-tricarboxylate. Acetyl-CoA + H2O + 2-Oxoglutarate <=> (R)-2-Hydroxybutane-1,2,4-tricarboxylate + CoA (R00271, EC 2.3.3.14). Catalysed by homocitrate synthase: TCCBUS3UF1_21080.
* Acetyl-CoA => (S)-Malate. (S)-Malate + CoA <=> Acetyl-CoA + H2O + Glyoxylate (R00472, EC 2.3.3.9). Catalysed by malate synthase: TCCBUS3UF1_17170.
* (S)-Malate <=> Pyruvate. (S)-Malate + NAD+ <=> Pyruvate + CO2 + NADH + H+ (R00214, EC 1.1.1.38). Catalysed by malate dehydrogenase (oxaloacetate-decarboxylating): TCCBUS3UF1_7780.
* Acetyl-CoA => Malonyl-CoA. ATP + Acetyl-CoA + HCO3- <=> ADP + Orthophosphate + Malonyl-CoA (R00742, EC 6.4.1.2). Catalysed by acetyl-CoA carboxylase, biotin carboxylase subunit: TCCBUS3UF1_13890; acetyl-CoA carboxylase carboxyl transferase subunit alpha: TCCBUS3UF1_19950; acetyl-CoA carboxylase carboxyl transferase subunit beta: TCCBUS3UF1_19960; acetyl-CoA carboxylase biotin carboxyl carrier protein: TCCBUS3UF1_13900.
* Acetyl-CoA => alpha-Isopropylmalate. alpha-Isopropylmalate + CoA <=> Acetyl-CoA + 3-Methyl-2-oxobutanoic acid + H2O (R01213, EC 2.3.3.13). Catalysed by 2-isopropylmalate synthase: TCCBUS3UF1_9320, TCCBUS3UF1_9330.
* (R)-Lactate => Pyruvate. (R)-Lactate + 2 Ferricytochrome c <=> Pyruvate + 2 Ferrocytochrome c + 2 H+ (R00197, EC 1.1.2.4). Catalysed by D-lactate dehydrogenase (cytochrome): TCCBUS3UF1_19020.
* Oxaloacetate <=> Phosphoenolpyruvate. ATP + Oxaloacetate <=> ADP + Phosphoenolpyruvate + CO2 (R00341, EC 4.1.1.49). Catalysed by phosphoenolpyruvate carboxykinase (ATP): TCCBUS3UF1_520.
* Phosphoenolpyruvate => Pyruvate. Nucleoside triphosphate + Pyruvate <=> NDP + Phosphoenolpyruvate (R02320, EC 2.7.1.40). Catalysed by pyruvate kinase: TCCBUS3UF1_11470, TCCBUS3UF1_40.
* (S)-Malate <=> Fumarate. (S)-Malate <=> Fumarate + H2O (R01082, EC 4.2.1.2). Catalysed by fumarate hydratase, class II: TCCBUS3UF1_9260.
* (S)-Lactate => Acetate. (S)-Lactate + Oxygen <=> Acetate + CO2 + H2O (R00319, EC 1.13.12.4). Catalysed by lactate 2-monooxygenase: TCCBUS3UF1_20520.
* (S)-Lactate <=> Pyruvate. (S)-Lactate + NAD+ <=> Pyruvate + NADH + H+ (R00703, EC 1.1.1.27). Catalysed by L-lactate dehydrogenase: TCCBUS3UF1_13790.
* Acetaldehyde <=> Acetyl-CoA. Acetaldehyde + CoA + NAD+ <=> Acetyl-CoA + NADH + H+ (R00228, EC 1.2.1.10). Catalysed by acetaldehyde dehydrogenase: TCCBUS3UF1_13070.
* Ethanol <=> Acetaldehyde. Ethanol + NAD+ <=> Acetaldehyde + NADH + H+ (R00754, EC 1.1.1.1). Catalysed by alcohol dehydrogenase, propanol-preferring: TCCBUS3UF1_1650.
* (R)-S-Lactoylglutathione => (R)-Lactate. (R)-S-Lactoylglutathione + H2O <=> Glutathione + (R)-Lactate (R01736, EC 3.1.2.6). Catalysed by hydroxyacylglutathione hydrolase: TCCBUS3UF1_3800.

Name of this pathway: Pyruvate metabolism - Thermus sp. CCB_US3_UF1
KEGG pathway thc00620
Class: Metabolism > Carbohydrate metabolism

Modules complete in this genome
* CAM (Crassulacean acid metabolism), dark (M00168)
* Pyruvate oxidation, pyruvate => acetyl-CoA (M00307)
